Nutrient uptake > nitrogen assimilation > nitrate assimilation
Aquilegia oxysepala, MapMan bin assignment (PLAZA 5.0)

Identifier: 25.1.3
Parent bin: Nutrient uptake > nitrogen assimilation
Child terms with annotated genes: Nutrient uptake > nitrogen assimilation > nitrate assimilation > nitrate reductase (2); Nutrient uptake > nitrogen assimilation > nitrate assimilation > nitrite reductase (1)

Nutrient uptake > nitrogen assimilation > nitrate assimilation > nitrate reductase (2):
Aqoxy6G00153, Aqoxy1G04088

Nutrient uptake > nitrogen assimilation > nitrate assimilation > nitrite reductase (1):
Aqoxy6G01317
